Menaquinone biosynthesis in Polaribacter aestuariivivens

Class: Quinol/quinone metabolism. Proteins placed by automatic annotation (unreviewed entries).

Sub-pathway: menaquinol from 1,4-dihydroxy-2-naphthoate
Step 1 of 2: 1,4-dihydroxy-2-naphthoate polyprenyltransferase (EC 2.5.1.74). Genes: menA (FDT66_00065, A0A5S3N9G4)
  an all-trans-polyprenyl diphosphate + 1,4-dihydroxy-2-naphthoate + H(+) = a 2-demethylmenaquinol + CO2 + diphosphate [RHEA:26478]
Step 2 of 2: demethylmenaquinone methyltransferase (EC 2.1.1.163). Genes: ubiE (FDT66_09320, A0A5S3N575)
  a 2-demethylmenaquinol + S-adenosyl-L-methionine = a menaquinol + S-adenosyl-L-homocysteine + H(+) [RHEA:42640]

Not placed at a step:
Member: 2-succinyl-5-enolpyruvyl-6-hydroxy-3-cyclohexene-1-carboxylic-acid synthase (EC 2.2.1.9). Genes: menD (FDT66_12915, A0A5S3N0U2)
  isochorismate + 2-oxoglutarate + H(+) = 5-enolpyruvoyl-6-hydroxy-2-succinyl-cyclohex-3-ene-1-carboxylate + CO2 [RHEA:25593]
Member: 1,4-dihydroxy-2-naphthoyl-CoA synthase (EC 4.1.3.36). Genes: menB (FDT66_12935, A0A5S3N7E6)
  2-succinylbenzoyl-CoA + H(+) = 1,4-dihydroxy-2-naphthoyl-CoA + H2O [RHEA:26562]
